# Pulmonary Atresia

Organism: Mus musculus
Source: Rat Genome Database disease ontology annotations
Evidence codes: ISO sequence orthology

A congenital heart defect characterized by the narrowing or complete absence of the opening between the RIGHT VENTRICLE and the PULMONARY ARTERY. Lacking a normal PULMONARY VALVE, unoxygenated blood in the right ventricle can not be effectively pumped into the lung for oxygenation. Clinical features include rapid breathing, CYANOSIS, right ventricle atrophy, and abnormal heart sounds (HEART MURMURS).

Genes annotated directly (10):
- Pkd1l1 (polycystic kidney disease 1 like 1): ISO from ClinVar PMID:25741868
- Lztr1 (leucine-zipper-like transcriptional regulator, 1): ISO from ClinVar PMID:25741868
- Gata4 (GATA binding protein 4): ISO from ClinVar PMID:18055909
- Nodal (nodal growth differentiation factor): susceptibility, ISO PMID:19064609
- Kmt2d (lysine (K)-specific methyltransferase 2D): ISO from ClinVar PMID:20711175
- Setd5 (SET domain containing 5): ISO from ClinVar PMID:25741868
- Dnaaf1 (dynein, axonemal assembly factor 1): ISO from ClinVar PMID:16199547
- Dnah5 (dynein, axonemal, heavy chain 5): ISO from ClinVar PMID:11788826
- Ttc7 (tetratricopeptide repeat domain 7): ISO from ClinVar PMID:25741868
- Chd7 (chromodomain helicase DNA binding protein 7): ISO from ClinVar PMID:25741868

Genes annotated directly: ISO from ClinVar (14):
Pabpc1 H2-Eb1 Cdc27 Cfap300 Cfap46 Nup153 Arhgap5 Ccdc40 Cnn2 Bclaf1 Odad4 Frg1 Cfap53 Ctbp2

Further genes annotated to more specific terms (1):
Tpm1

Identifier: DOID:9007098
Synonyms: Pulmonary Artery Atresia; Pulmonary Atresias; Pulmonary Valve Atresia; Pulmonary Valve Atresias
Parent terms: is a heart valve disease; is a Vascular Malformations
Child terms with annotated genes: Pulmonary Atresia with Intact Ventricular Septum (1)
